Fatty acid biosynthesis in Acidovorax carolinensis

Class: Lipid metabolism. Proteins placed by automatic annotation (unreviewed entries).

Member: enoyl-[acyl-carrier-protein] reductase (NADH) (EC 1.3.1.9). Genes: CBP36_11920 (A0A240UEH1)
  a 2,3-saturated acyl-[ACP] + NAD(+) = a (2E)-enoyl-[ACP] + NADH + H(+) [RHEA:10240]
Member: beta-ketoacyl-[acyl-carrier-protein] synthase III (EC 2.3.1.180). Genes: fabH (CBP36_14385, A0A240UEF1)
  malonyl-[ACP] + acetyl-CoA + H(+) = 3-oxobutanoyl-[ACP] + CO2 + CoA [RHEA:12080]
Member: 3-hydroxyacyl-[acyl-carrier-protein] dehydratase (EC 4.2.1.59). Genes: CBP34_02465 (A0A240U031)
  a (3R)-hydroxyacyl-[ACP] = a (2E)-enoyl-[ACP] + H2O [RHEA:13097]
Member: 3-oxoacyl-[acyl-carrier-protein] reductase (EC 1.1.1.100). Genes: fabG (CBP34_14400, A0A240U589)
  a (3R)-hydroxyacyl-[ACP] + NADP(+) = a 3-oxoacyl-[ACP] + NADPH + H(+) [RHEA:17397]
Member: beta-ketoacyl-[acyl-carrier-protein] synthase I (EC 2.3.1.41); beta-ketoacyl-[acyl-carrier-protein] synthase II (EC 2.3.1.179). Genes: CBP34_14390 (A0A240U466), CBP36_14365 (A0A240UEC7)
  a fatty acyl-[ACP] + malonyl-[ACP] + H(+) = a 3-oxoacyl-[ACP] + holo-[ACP] + CO2 [RHEA:22836]
  (9Z)-hexadecenoyl-[ACP] + malonyl-[ACP] + H(+) = 3-oxo-(11Z)-octadecenoyl-[ACP] + holo-[ACP] + CO2 [RHEA:55040]
Other members. Genes: CBP34_03475 (A0A240U0J4), acpP (CBP36_14370, A0A240UFI1), CBP36_02910 (A0ACD6B0J3), CBP36_03965 (A0ACD6B0L4), CBP34_11225 (A0ACD6B1F8), acpP (CBP34_14395, A0ACD6B1P2), fabG (CBP36_14375, A0ACD6B1P3)
